Organism: Erigeron canadensis
Source: MapMan bin assignment (PLAZA 5.0)

Genes assigned to this bin (2):
- ECA234G2610
- ECA233G1939

MapMan bin: RNA processing > pre-mRNA splicing > U2-type-intron-specific major spliceosome > U4/U6 U5 small nuclear ribonucleoprotein particle (snRNP) > protein factor (PRPF3)
Identifier: 16.2.1.5.3
Parent bin: RNA processing > pre-mRNA splicing > U2-type-intron-specific major spliceosome > U4/U6 U5 small nuclear ribonucleoprotein particle (snRNP)
